AGORA2 Advenella mimigardefordensis DPN7: Nitrogen metabolism
Organism: Advenella mimigardefordensis DPN7
6 reactions and 3 genes.

reaction | equation | compartment | EC | gene rule | PMID
carbamate hydro-lyase | Cyanate + H2O -> Carbamate | cytosol | 4.2.1.104 | MIM_RS17980 | -
carbamate hydro-lyase | Carbamate + 2 H+ <-> CO2 + Ammonium | cytosol | 4.2.1.104 | MIM_RS17980 | -
Cyanate C-N-lyase | Cyanate + H+ + Bicarbonate <-> Carbamate + CO2 | cytosol | - | MIM_RS17980 | -
nitric oxide dioxygenase | NADH + 2 Nitric oxide + 2 O2 -> H+ + NAD+ + 2 Nitrate | cytosol | 1.14.12.17 | MIM_RS19265 | -
nitric oxide dioxygenase | NADPH + 2 Nitric oxide + 2 O2 -> H+ + NADP+ + 2 Nitrate | cytosol | 1.14.12.17 | MIM_RS19265 | -
Ureidoglycolate hydrolase | H2O + 2 H+ + (-)-Ureidoglycolate -> CO2 + glyoxylate + 2 Ammonium | cytosol | 3.5.3.19 | MIM_RS00680 | -